Phospholipid metabolism in Dyadobacter luteus

Class: Lipid metabolism. Proteins placed by automatic annotation (unreviewed entries).

Member: acyl phosphate:glycerol-3-phosphate acyltransferase (EC 2.3.1.275). Genes: plsY (DSL64_24395, A0A3D8Y4Q5)
  an acyl phosphate + sn-glycerol 3-phosphate = a 1-acyl-sn-glycero-3-phosphate + phosphate [RHEA:34075]
Member: phosphate acyltransferase (EC 2.3.1.274). Genes: plsX (DSL64_10220, A0A3D8YFH7)
  a fatty acyl-[ACP] + phosphate = an acyl phosphate + holo-[ACP] [RHEA:42292]
